L-leucine biosynthesis in Neoakkermansia glycaniphila

Class: Amino-acid biosynthesis. Proteins placed by automatic annotation (unreviewed entries).

Sub-pathway: L-leucine from 3-methyl-2-oxobutanoate
Step 2 of 4: 3-isopropylmalate dehydratase (EC 4.2.1.33). Genes: leuC (PYTT_1825, A0A1C7P8Z3)
  (2R,3S)-3-isopropylmalate = (2S)-2-isopropylmalate [RHEA:32287]
Step 3 of 4: 3-isopropylmalate dehydrogenase (EC 1.1.1.85). Genes: leuB (PYTT_1326, A0A1C7PDP7)
  (2R,3S)-3-isopropylmalate + NAD(+) = 4-methyl-2-oxopentanoate + CO2 + NADH [RHEA:32271]
Step 4 of 4: branched-chain-amino-acid transaminase (EC 2.6.1.42). Genes: ilvE (PYTT_2027, A0A1C7PBL9)
  L-isoleucine + 2-oxoglutarate = (S)-3-methyl-2-oxopentanoate + L-glutamate [RHEA:24801]
  L-valine + 2-oxoglutarate = 3-methyl-2-oxobutanoate + L-glutamate [RHEA:24813]
  L-leucine + 2-oxoglutarate = 4-methyl-2-oxopentanoate + L-glutamate [RHEA:18321]

Not placed at a step:
Other members. Genes: PYTT_2364 (A0A1H6MIZ7)
